L-tyrosine degradation I

Organism: Arabidopsis thaliana
Source: AraCyc 15.0
This pathway was predicted computationally in this organism.

Steps:
1. L-tyrosine + 2-oxoglutarate <=> L-glutamate + 4-hydroxyphenylpyruvate (EC 2.6.1.57, 2.6.1.5; TYROSINE-AMINOTRANSFERASE-RXN)
   enzyme: aromatic-amino-acid transaminase, encoded by ACS12 (AT5G51690.1); evidence: experimental, PMID 12968022
   enzyme: AT5G51690.1, encoded by ACS12 (AT5G51690.1); evidence: computational
   enzyme: tyrosine transaminase, encoded by AT5G53970.1; evidence: author statement, PMID 16008101
   enzyme: AT1G70560.1, encoded by TAA1 (AT1G70560.1); evidence: computational
   enzyme: aromatic-amino-acid transaminase, encoded by AT5G36160.1; evidence: computational
   enzyme: L-tyrosine:2-oxoglutarate aminotransferase, encoded by TAA1 (AT1G70560.1); evidence: experimental, PMID 18394996
2. 4-hydroxyphenylpyruvate + oxygen => CO2 + homogentisate (EC 1.13.11.27; 4-HYDROXYPHENYLPYRUVATE-DIOXYGENASE-RXN)
   enzyme: 4-hydroxyphenylpyruvate dioxygenase, encoded by PDS1 (AT1G06570.1); cofactors: Fe2+, L-ascorbate; located in cytosol; evidence: experimental, PMID 10198110, 10858299, 9701587. Note: The Km for 4-Hydroxyphenylpyruvate is 5-8 uM. The optimum pH is between 6.5 and 7.5. The enzyme activity requires ascorbate[PMID 10198110].   Kinetic study with purified carrot HPPD shows that diketonitrile of isoxaflutole is a competitive inhibitor. It binds to HPPD irreversibly. Non-heme ferrous iron is required for the enzyme activity, as well as for inhibitor binding[PMID 10858299].
3. oxygen + homogentisate => H+ + 4-maleyl-acetoacetate (EC 1.13.11.5; HOMOGENTISATE-12-DIOXYGENASE-RXN)
   enzyme: homogentisate 1,2-dioxygenase, encoded by AT5G54080.1; evidence: computational, experimental, PMID 22980205
4. 4-maleyl-acetoacetate => 4-fumaryl-acetoacetate (EC 5.2.1.2; MALEYLACETOACETATE-ISOMERASE-RXN)
   enzyme: maleylacetoacetate isomerase, encoded by AT2G02380.1; evidence: computational
   enzyme: maleylacetoacetate isomerase, encoded by AT2G02390.3; located in cytosol; evidence: experimental, PMID 22980205
5. H2O + 4-fumaryl-acetoacetate => H+ + fumarate + acetoacetate (EC 3.7.1.2; FUMARYLACETOACETASE-RXN)
   enzyme: fumarylacetoacetase, encoded by AT1G12050.1; evidence: computational, experimental, PMID 22980205

Genes (9): ACS12, TAT7, TAA1, AT5G36160, PDS1, HGO, GSTZ2, GSTZ1, AT1G12050

Identifier: TYRFUMCAT-PWY
Synonyms: tyrosine fumarate catabolism
Pathway class: L-tyrosine Degradation
Evidence: computational

Summary:
Supporting evidence for this pathway in Arabidopsis thaliana col: Enzyme(s) that catalyzes one or more of the key reactions in this pathway were predicted in Arabidopsis thaliana col. 

Summary from MetaCyc:

This pathway of L-tyrosine degradation has been characterized in mammals, some bacteria, and the fungi Emericella nidulans and Aspergillus fumigatus [PMID 9734339, 7568087, 15262943, 19028908] and reviewed in [PMID 15581571] and [PMID 11567547]. L-Phenylalanine degradation shares this pathway after its initial hydroxylation to L-tyrosine (see MetaCyc pathway L-phenylalanine degradation I (aerobic)). Emericella nidulans also degrades phenylacetate via 2-hydroxyphenylacetate to homogentisate using this pathway [PMID 7673153]. The pathway ends in intermediates of central metabolism, as indicated by the pathway links. Deficiencies of enzymes in this pathway have been associated with several human genetic disorders (as indicated in the comments for the individual enzymes in this pathway). Homogentisate is a central intermediate. In addition to being further catabolized, it can also be a biosynthetic precursor for melanins (in [PMID 8071207]), and is used by higher plants in the biosynthesis of plastoquinone and tocopherols (in [PMID 15157070] and reviewed in [PMID 15581571]) (see MetaCyc pathways plastoquinol-9 biosynthesis I and vitamin E biosynthesis (tocopherols)). 

This pathway does not occur in Escherichia coli and Salmonella, which cannot utilize L-tyrosine as a carbon and energy source (McFall, E. and Newman E. G. in ). The pathway is also lacking in the yeast Saccharomyces cerevisiae which uses a limited number of carbon sources for growth, but can use most amino acids as sole nitrogen source (in [PMID 15933030]) (see MetaCyc pathways L-phenylalanine degradation II (anaerobic) and L-phenylalanine degradation III). 

A variation of this pathway has been reported in some Gram positive bacteria that can degrade L-tyrosine via 2,5-dihydroxyphenylacetate (homoprotocatechuate), rather than homogentisate, to pyruvate and succinate [PMID 931949, 20216]. Another variation has been shown in the gram positive bacterium Nocardia sp. 239 which can degrade L-tyrosine to homogentisate via p-hydroxyphenylpyruvate, p-hydroxyphenylacetaldehyde, and p-hydroxyphenylacetate. D- and L-phenylalanine were similarly degraded by this organism via the corresponding non-hydroxylated compounds. There is also evidence that the yeast Yarrowia lipolytica can degrade tyrosine to homogentisate through these intermediates [PMID 11472920]. Among the archaea, however, there is little information regarding aromatic amino acid degradation, even in the well studied hyperthermophile Pyrococcus furiosus (in [PMID 15803651]), although a preliminary pathway has been proposed [PMID 8206994].
